Pathway: Sulfur relay system - Desulfotalea psychrophila
KEGG pathway dps04122
Organism: Desulfotalea psychrophila (Prokaryotes > Bacteria > Thermodesulfobacteriota > Desulfotalea)
Genes are placed on KEGG's reference pathway by orthology. The organism may not use every step.
Class: Genetic Information Processing > Folding, sorting and degradation

Ubiquitin and ubiquitin-like proteins (Ubls) are signalling messengers that control many cellular functions, such as cell proliferation, apoptosis, and DNA repair. It is suggested that Ub-protein modification evolved from prokaryotic sulfurtransfer systems. Molybdenum cofactor (Moco) and thiamin are sulfur-containing cofactors whose biosynthesis includes a key sulfur transfer step that uses unique sulfur carrier proteins, MoaD and ThiS. Ubiquitin, MoaD, and ThiS are all structurally related proteins whose C-termini are activated through adenylation by homologous E1-like enzymes. s2T biosynthesis may share similar chemistry with Moco and thiamin synthesis. In Saccharomyces cerevisiae, Urm1 and Uba4 function as part of a ubl protein conjugation system, though they have sequence homology to bacterial sulfur-transfer enzymes and the ability to function in sulfur transfer.

[Interactions and regulation (reference wiring, genes placed by orthology)]
* DP2117 [ynjE] is linked to DP2229 [iscS] (relation type not given).
* DP0169 [tusE] activates DP2955 [mnmA]/DP2965 [mnmA] by binding.

[Genes]
* DP2229: probable cysteine desulfurase (NifS) [K04487; EC 2.8.1.7]
* DP0169: related to dissimilatory siroheme-sulfite reductase, gamma subunit [K11179; EC 2.8.1.-]
* DP2955: probable tRNA (5-methylaminomethyl-2-thiouridylate)-methyltransferase [K00566; EC 2.8.1.13]
* DP2965: conserved hypothetical protein [K00566; EC 2.8.1.13]
* DP2172: probable molybdenum cofactor biosynthesis protein A (MoaA) [K03639; EC 4.1.99.22]
* DP2991: probable molybdenum cofactor biosynthesis protein (MoaA) [K03639; EC 4.1.99.22]
* DP2477: similar to molybdopterin converting factor, subunit 1 [K03636]
* DP2117: related to thiosulfate sulfurtransferase [K21028; EC 2.8.1.11]
* DP1483: probable molybdenum cofactor biosynthesis protein C (MoaC) [K03637; EC 4.6.1.17]
* DP1738: hypothetical protein [K03154]
